RNA biosynthesis > DNA-dependent RNA polymerase (Pol) complexes > Pol III catalytic components > subunit 2
Dioscorea dumetorum, MapMan bin assignment (PLAZA 5.0)

Identifier: 15.1.3.2
Parent bin: RNA biosynthesis > DNA-dependent RNA polymerase (Pol) complexes > Pol III catalytic components

Genes assigned to this bin (2):
- DDU578G0008
- DDU681G0005
